Organism: Acer truncatum
Source: MapMan bin assignment (PLAZA 5.0)

Genes assigned to this bin (3):
- Atru.chr11.763
- Atru.chr11.2340
- Atru.chr6.3356

MapMan bin: Phytohormone action > cytokinin > perception and signal transduction > receptor protein (AHK)
Identifier: 11.4.2.1
Parent bin: Phytohormone action > cytokinin > perception and signal transduction
